Carbon fixation pathways in prokaryotes in Advenella kashmirensis (strain DSM 17095 / LMG 22695 / WT001)
Subsystem of Path2Models BMID000000142656, a genome-scale metabolic model of Advenella kashmirensis (strain DSM 17095 / LMG 22695 / WT001). It holds 26 reactions and 58 genes.
The model assigns no subsystems; reactions are grouped by the KEGG pathway of their KEGG reaction, so a group may be only a fragment of its pathway. Arrows are two-way because the pipeline did not curate directions.

1. Succinate:CoA ligase (ADP-forming) (MNXR4958_i), EC 6.2.1.4, 6.2.1.5
   ADP + phosphate + succinyl-CoA(5-) ⇌ CoA + succinate(2-) + ATP  (intracellular)
   Genes: TKWG_10865
   KEGG R00405

2. Succinate:(acceptor) oxidoreductase (MNXR55430_i), EC 1.3.5.1, 1.3.99.1
   H(+) + succinate(2-) + FAD ⇌ H(+) + FADH2 + fumarate(2-)  (intracellular)
   Genes: TKWG_02760 or TKWG_16575 or TKWG_16580 or TKWG_16585 or TKWG_16590
   KEGG R00408

3. (S)-malate hydro-lyase (fumarate-forming) (MNXR2338_i), EC 4.2.1.2
   H2O + fumarate(2-) ⇌ (S)-malate  (intracellular)
   Genes: TKWG_01450 or TKWG_01455 or TKWG_05195 or TKWG_05205 or TKWG_21545 or TKWG_24885
   KEGG R01082

4. succinyl-CoA:malate CoA-transferase (MNXR14596_i), EC 2.8.3.-
   succinyl-CoA(5-) + (S)-malate ⇌ (S)-malyl-CoA + succinate(2-)  (intracellular)
   Genes: TKWG_10865
   KEGG R00406

5. isocitrate hydro-lyase (cis-aconitate-forming) (MNXR30609_i), EC 4.2.1.3
   H2O + cis-aconitate(3-) ⇌ isocitrate(3-)  (intracellular)
   Genes: TKWG_16650 or TKWG_16670 or TKWG_19975
   KEGG R01900

6. Isocitrate:NADP+ oxidoreductase (decarboxylating) (MNXR31729_i), EC 1.1.1.42
   CO(2) + 2-oxoglutarate + NADPH ⇌ NADP(+) + isocitrate(3-)  (intracellular)
   Genes: TKWG_17745
   KEGG R00267

7. 3-oxopropanoate:NADP+ oxidoreductase (CoA-malonylating) (MNXR8994_i), EC 1.2.1.-, 1.2.1.18, 1.2.1.75
   H(+) + malonyl-CoA(5-) + NADPH ⇌ CoA + 3-oxopropanoate + NADP(+)  (intracellular)
   Genes: TKWG_07480 or TKWG_23095
   KEGG R00740

8. 5,10-methylenetetrahydrofolate:NADP+ oxidoreductase (MNXR3642_i), EC 1.5.1.5
   (6R)-5,10-methylenetetrahydrofolate + NADP(+) ⇌ (6R)-5,10-methenyltetrahydrofolate + NADPH  (intracellular)
   Genes: TKWG_11475
   KEGG R01220

9. 5,10-Methenyltetrahydrofolate 5-hydrolase (decyclizing) (MNXR3641_i), EC 3.5.4.9, 6.3.4.3
   H2O + (6R)-5,10-methenyltetrahydrofolate ⇌ H(+) + 10-formyltetrahydrofolate(2-)  (intracellular)
   Genes: TKWG_11475
   KEGG R01655

10. Formate:tetrahydrofolate ligase (ADP-forming) (MNXR2319_i), EC 3.5.4.9, 6.3.4.3
   ATP + formate + (6S)-5,6,7,8-tetrahydrofolate ⇌ 10-formyltetrahydrofolate(2-) + ADP + phosphate  (intracellular)
   Genes: TKWG_18325
   KEGG R00943

11. formate:NADP+ oxidoreductase (MNXR6148_i), EC 1.2.1.2, 1.2.1.43
   formate + NADP(+) ⇌ CO(2) + NADPH  (intracellular)
   Genes: TKWG_06810 or TKWG_06830
   KEGG R00134

12. pyruvate:ferredoxin 2-oxidoreductase (CoA-acetylating) (MNXR56605_i), EC 1.2.7.-, 1.2.7.1
   H(+) + CO(2) + reduced ferredoxin + acetyl-CoA(4-) ⇌ CoA + oxidized ferredoxin + pyruvate  (intracellular)
   Genes: TKWG_02475 or TKWG_11495 or TKWG_11505 or TKWG_11515 or TKWG_16520
   KEGG R01196

13. 2-oxoglutarate:ferredoxin oxidoreductase (decarboxylating) (MNXR3972_i), EC 1.2.7.3
   2 H(+) + CO(2) + 2 reduced ferredoxin + succinyl-CoA(5-) ⇌ CoA + 2 oxidized ferredoxin + 2-oxoglutarate  (intracellular)
   Genes: TKWG_02475 or TKWG_11515 or TKWG_16520
   KEGG R01197

14. ATP:pyruvate,water phosphotransferase (MNXR4414_i), EC 2.7.9.2
   H2O + pyruvate + ATP ⇌ 2 H(+) + AMP + phosphoenolpyruvate + phosphate  (intracellular)
   Genes: TKWG_11685 or TKWG_08170
   KEGG R00199

15. phosphate:oxaloacetate carboxy-lyase (adding phosphate;phosphoenolpyruvate-forming) (MNXR4381_i), EC 4.1.1.31
   H(+) + oxaloacetate + phosphate ⇌ CO(2) + H2O + phosphoenolpyruvate  (intracellular)
   Genes: TKWG_22485
   KEGG R00345

16. citrate hydro-lyase (cis-aconitate-forming) (MNXR443_i), EC 4.2.1.3, 4.2.1.4
   H2O + cis-aconitate(3-) ⇌ citrate  (intracellular)
   Genes: TKWG_16650 or TKWG_16670 or TKWG_19975
   KEGG R01325

17. acetyl-CoA:oxaloacetate C-acetyltransferase [(pro-S)-carboxymethyl-forming, ADP-phosphorylating] (MNXR389_i), EC 2.3.3.8, 4.1.3.6
   CoA + citrate + ATP ⇌ acetyl-CoA(4-) + oxaloacetate + ADP + phosphate  (intracellular)
   Genes: TKWG_02025 or TKWG_08875 or TKWG_16565 or TKWG_21525 or TKWG_21640 or TKWG_09260 or TKWG_23195 or TKWG_24820
   KEGG R00352

18. Acetate:CoA ligase (AMP-forming) (MNXR453_i), EC 6.2.1.1
   diphosphate(3-) + AMP + acetyl-CoA(4-) ⇌ CoA + acetate + ATP  (intracellular)
   Genes: TKWG_09265 or TKWG_10060 or TKWG_15850
   KEGG R00235

19. Acetyl-CoA:acetyl-CoA C-acetyltransferase (MNXR341_i), EC 2.3.1.16, 2.3.1.9
   CoA + acetoacetyl-CoA(4-) ⇌ 2 acetyl-CoA(4-)  (intracellular)
   Genes: TKWG_02155 or TKWG_10030 or TKWG_12160 or TKWG_13005 or TKWG_17440
   KEGG R00238

20. acetyl-CoA:phosphate acetyltransferase (MNXR4502_i), EC 2.3.1.8
   CoA + acetyl phosphate(2-) ⇌ acetyl-CoA(4-) + phosphate  (intracellular)
   Genes: TKWG_22560
   KEGG R00230

21. Acetyl-CoA:carbon-dioxide ligase (ADP-forming) (MNXR358_i), EC 6.4.1.2
   H(+) + malonyl-CoA(5-) + ADP + phosphate ⇌ acetyl-CoA(4-) + ATP + bicarbonate  (intracellular)
   Genes: TKWG_06285 or TKWG_07625 or TKWG_09720 or TKWG_17005
   KEGG R00742

22. (S)-3-Hydroxybutanoyl-CoA:NAD+ oxidoreductase (MNXR2899_i), EC 1.1.1.157, 1.1.1.211, 1.1.1.35
   H(+) + NADH(2-) + acetoacetyl-CoA(4-) ⇌ (S)-3-hydroxybutanoyl-CoA(4-) + NAD(+)  (intracellular)
   Genes: TKWG_10020 or TKWG_17450 or TKWG_00430
   KEGG R01975

23. (S)-3-Hydroxybutanoyl-CoA hydro-lyase (MNXR1863_i), EC 4.2.1.-, 4.2.1.116, 4.2.1.17, 4.2.1.55
   H2O + crotonoyl-CoA(4-) ⇌ (S)-3-hydroxybutanoyl-CoA(4-)  (intracellular)
   Genes: TKWG_01905 or TKWG_04795 or TKWG_10020
   KEGG R03026

24. 5-methyltetrahydrofolate:NAD+ oxidoreductase (MNXR3644_i), EC 1.5.1.20
   H(+) + NADH(2-) + (6R)-5,10-methylenetetrahydrofolate ⇌ 5-methyltetrahydrofolate(2-) + NAD(+)  (intracellular)
   Genes: TKWG_03375
   KEGG R07168

25. 3-Hydroxypropionyl-CoA hydro-lyase (MNXR4458_i), EC 4.2.1.116, 4.2.1.17
   H2O + acryloyl-CoA(4-) ⇌ 3-hydroxypropanoyl-CoA(4-)  (intracellular)
   Genes: TKWG_01905 or TKWG_04795 or TKWG_10020
   KEGG R03045

26. (3S)-citramalyl-CoA hydro-lyase (mesaconyl-C4-CoA-forming) (MNXR61082_i)
   (3S)-citramalyl-CoA(5-) ⇌ mesaconyl-C4-CoA + H2O  (intracellular)
   Genes: TKWG_24830
   KEGG R09282